A KEGG organism pathway
Organism: Peribacillus asahii (Prokaryotes > Bacteria > Bacilli > Peribacillus)
Projected from a reference pathway through KEGG orthologs, so not all of it need apply to this organism.

[Reactions]
- trans,trans-Farnesyl diphosphate => Presqualene diphosphate. 2 trans,trans-Farnesyl diphosphate <=> Diphosphate + Presqualene diphosphate (R00702, EC 2.5.1.21). Catalysed by farnesyl-diphosphate farnesyltransferase: BAOM_3627.
- Presqualene diphosphate => Squalene. Presqualene diphosphate + NADPH + H+ <=> Diphosphate + Squalene + NADP+ (R02872, EC 2.5.1.21). Catalysed by farnesyl-diphosphate farnesyltransferase: BAOM_3627.

Name of this pathway: Steroid biosynthesis - Peribacillus asahii
KEGG pathway pasa00100
Class: Metabolism > Lipid metabolism
